Pentose phosphate pathway in Pseudothauera hydrothermalis GD-2

Genome GCF_003345255.1 (Betaproteobacteria); 4 of 8 orthologous groups present.

- Rpe, Ribulose-5-phosphate 3-epimerase (COG0036; EC 5.1.3.1): DIE29_RS11215 (WP_108080602.1, 231 aa)
- RpiA, Ribose 5-phosphate isomerase A (COG0120; EC 5.3.1.6): DIE29_RS04235 (WP_102041099.1, 220 aa)
- TktA, Transketolase (COG0021; EC 2.2.1.1): DIE29_RS04185 (WP_102041092.1, 671 aa)
- TalB, Transaldolase (COG0176; EC 2.2.1.2): DIE29_RS08310 (WP_102041532.1, 357 aa)
Not found in this genome: Zwf (COG0364), Pgl (COG0363), Gnd (COG0362), RpiB (COG0698)
